A KEGG organism pathway
Organism: Chloracidobacterium validum (Prokaryotes > Bacteria > Acidobacteriota > Chloracidobacterium)
The steps and any description are KEGG's general ones. This genome's genes are matched to them by orthology.

## Genes
eno (J8C06_02675): phosphopyruvate hydratase [K01689; EC 4.2.1.11]
pnp (J8C06_00580): polyribonucleotide nucleotidyltransferase [K00962; EC 2.7.7.8]
rho (J8C06_00130): transcription termination factor Rho [K03628]
J8C06_08380: ribonuclease J [K12574; EC 3.1.-.-]
J8C06_12270: ATP-dependent 6-phosphofructokinase [K00850; EC 2.7.1.11]
dnaK (J8C06_02345): molecular chaperone DnaK [K04043]
dnaK (J8C06_04305): molecular chaperone DnaK [K04043]
groL (J8C06_02850): chaperonin GroEL [K04077; EC 5.6.1.7]
hfq (J8C06_06780): RNA chaperone Hfq [K03666]

This pathway is RNA degradation - Chloracidobacterium validum.
KEGG pathway cvl03018
Class: Genetic Information Processing > Folding, sorting and degradation
